S-adenosyl-L-methionine biosynthesis in Pseudidiomarina donghaiensis

Class: Amino-acid biosynthesis. Proteins placed by automatic annotation (unreviewed entries).

Sub-pathway: S-adenosyl-L-methionine from L-methionine
Step 1 of 1: methionine adenosyltransferase (EC 2.5.1.6). Genes: metK (CWE24_08960, A0A432XFP3)
  L-methionine + ATP + H2O = S-adenosyl-L-methionine + phosphate + diphosphate [RHEA:21080]
